DNA replication - Dendronephthya gigantea (soft corals)
KEGG pathway dgt03030
Organism: Dendronephthya gigantea (soft corals) (Eukaryotes > Animals > other Eumetazoa > Cnidarians)
Derived from the reference map by orthology, which does not show that the pathway is active here.
Class: Genetic Information Processing > Replication and repair

A complex network of interacting proteins and enzymes is required for DNA replication. Generally, DNA replication follows a multistep enzymatic pathway. At the DNA replication fork, a DNA helicase (DnaB or MCM complex) precedes the DNA synthetic machinery and unwinds the duplex parental DNA in cooperation with the SSB or RPA. On the leading strand, replication occurs continuously in a 5 to 3 direction, whereas on the lagging strand, DNA replication occurs discontinuously by synthesis and joining of short Okazaki fragments. In prokaryotes, the leading strand replication apparatus consists of a DNA polymerase (pol III core), a sliding clamp (beta), and a clamp loader (gamma delta complex). The DNA primase (DnaG) is needed to form RNA primers. Normally, during replication of the lagging-strand DNA template, an RNA primer is removed either by an RNase H or by the 5 to 3 exonuclease activity of DNA pol I, and the DNA ligase joins the Okazaki fragments. In eukaryotes, three DNA polymerases (alpha, delta, and epsilon) have been identified. DNA primase forms a permanent complex with DNA polymerase alpha. PCNA and RFC function as a clamp and a clamp loader. FEN 1 and RNase H1 remove the RNA from the Okazaki fragments and DNA ligase I joins the DNA.

Genes
* 114520891: single-stranded DNA-binding protein, mitochondrial-like [K03111]
* 114528722: ribonuclease H1-like [K03469; EC 3.1.26.4]
* 114540528: replication protein A 70 kDa DNA-binding subunit-like [K07466]
* 114542563: replication protein A 70 kDa DNA-binding subunit-like [K07466]
* 114523112: proliferating cell nuclear antigen-like [K04802]
* 114528720: DNA replication ATP-dependent helicase/nuclease DNA2-like [K10742; EC 5.6.2.3, 3.1.-.-]
* 114516671: flap endonuclease 1-like [K04799; EC 3.1.-.-]
* 114519524: DNA ligase 1-like [K10747; EC 6.5.1.1, 6.5.1.6, 6.5.1.7]
* 114526328: DNA polymerase alpha catalytic subunit-like [K02320; EC 2.7.7.7]
* 114520081: DNA polymerase alpha subunit B-like [K02321]
* 114517732: DNA primase small subunit-like [K02684; EC 2.7.7.102]
* 114528666: LOW QUALITY PROTEIN: DNA primase large subunit-like [K02685]
* 114534850: DNA polymerase delta catalytic subunit-like [K02327; EC 2.7.7.7]
* 114542895: DNA polymerase delta catalytic subunit-like [K02327; EC 2.7.7.7]
* 114529020: DNA polymerase delta subunit 2-like [K02328]
* 114524591: DNA polymerase delta subunit 3-like isoform X1 [K03504]
* 114520481: DNA polymerase delta subunit 4-like [K03505]
* 114523714: DNA polymerase epsilon catalytic subunit A-like [K02324; EC 2.7.7.7]
* 114525068: DNA polymerase epsilon subunit 2-like [K02325; EC 2.7.7.7]
* 114540983: LOW QUALITY PROTEIN: DNA polymerase epsilon subunit 2-like [K02325; EC 2.7.7.7]
* 114530909: DNA polymerase epsilon subunit 3-like [K02326; EC 2.7.7.7]
* 114536290: DNA polymerase epsilon subunit 4-like [K03506; EC 2.7.7.7]
* 114537595: DNA replication licensing factor mcm2-like [K02540; EC 5.6.2.3]
* 114525146: LOW QUALITY PROTEIN: zygotic DNA replication licensing factor mcm3-like [K02541; EC 5.6.2.3]
* 114540973: LOW QUALITY PROTEIN: zygotic DNA replication licensing factor mcm3-like [K02541; EC 5.6.2.3]
* 114532617: DNA replication licensing factor mcm4-A-like [K02212; EC 5.6.2.3]
* 114522314: DNA replication licensing factor mcm5-like [K02209; EC 5.6.2.3]
* 114540993: DNA replication licensing factor MCM6-like [K02542; EC 5.6.2.3]
* 114535632: DNA replication licensing factor mcm7-like [K02210; EC 5.6.2.3]
* 114516474: replication protein A 32 kDa subunit-like [K10739]
* 114520893: replication protein A 14 kDa subunit-like isoform X1 [K10740]
* 114528463: replication factor C subunit 1-like [K10754]
* 114523404: replication factor C subunit 4-like [K10755]
* 114523736: replication factor C subunit 2-like [K10755]
* 114523640: replication factor C subunit 5-like [K10756]
* 114526905: replication factor C subunit 3-like [K10756]
* 114536020: ribonuclease H2 subunit A-like [K10743; EC 3.1.26.4]
* 114528115: ribonuclease H2 subunit B-like [K10744]
* 114530734: ribonuclease H2 subunit C-like [K10745]
